L-methionine biosynthesis via salvage pathway in Propionivibrio dicarboxylicus

Class: Amino-acid biosynthesis. Proteins placed by automatic annotation (unreviewed entries).

Sub-pathway: L-methionine from S-methyl-5-thio-alpha-D-ribose 1-phosphate
Step 1 of 6: S-methyl-5-thioribose-1-phosphate isomerase (EC 5.3.1.23). Genes: mtnA (SAMN05660652_02338, A0A1G8FJ81)
  5-(methylsulfanyl)-alpha-D-ribose 1-phosphate = 5-(methylsulfanyl)-D-ribulose 1-phosphate [RHEA:19989]
  5-deoxy-alpha-D-ribose 1-phosphate = 5-deoxy-D-ribulose 1-phosphate [RHEA:61296]
